L-methionine biosynthesis via de novo pathway in Aquarana catesbeiana

Class: Amino-acid biosynthesis. Proteins placed by automatic annotation (unreviewed entries).

Sub-pathway: L-methionine from L-homocysteine (BhmT route)
Step 1 of 1: betaine--homocysteine S-methyltransferase (EC 2.1.1.5). Genes: AB205_0109820 (A0A2G9SCD2)
  L-homocysteine + glycine betaine = N,N-dimethylglycine + L-methionine [RHEA:22336]

Not placed at a step:
Other members. Genes: AB205_0107330 (A0A2G9RKR5)
